Pathway: Phenylalanine, tyrosine and tryptophan biosynthesis - Microbacterium rhizosphaerae
KEGG pathway mrg00400
Organism: Microbacterium rhizosphaerae (Prokaryotes > Bacteria > Actinomycetota > Microbacterium)
Projected from a reference pathway through KEGG orthologs, so not all of it need apply to this organism.
Class: Metabolism > Amino acid metabolism

## Shikimate pathway, phosphoenolpyruvate + erythrose-4P => chorismate (module M00022, complete in this genome)
Step 1: Phosphoenolpyruvate + D-Erythrose 4-phosphate => 2-Dehydro-3-deoxy-D-arabino-heptonate 7-phosphate. Phosphoenolpyruvate + D-Erythrose 4-phosphate + H2O <=> 2-Dehydro-3-deoxy-D-arabino-heptonate 7-phosphate + Orthophosphate (R01826, EC 2.5.1.54). Catalysed by 3-deoxy-7-phosphoheptulonate synthase: SM116_07775.
Step 2: 2-Dehydro-3-deoxy-D-arabino-heptonate 7-phosphate => 3-Dehydroquinate. 2-Dehydro-3-deoxy-D-arabino-heptonate 7-phosphate <=> 3-Dehydroquinate + Orthophosphate (R03083, EC 4.2.3.4). Catalysed by 3-dehydroquinate synthase: aroB (SM116_09580).
Step 3: 3-Dehydroquinate <=> 3-Dehydroshikimate. 3-Dehydroquinate <=> 3-Dehydroshikimate + H2O (R03084, EC 4.2.1.10). Catalysed by 3-dehydroquinate dehydratase II: SM116_09610.
Step 4: 3-Dehydroshikimate <=> Shikimate. Shikimate + NADP+ <=> 3-Dehydroshikimate + NADPH + H+ (R02413, EC 1.1.1.25). Catalysed by shikimate dehydrogenase: SM116_00860.
Step 5: Shikimate => Shikimate 3-phosphate. ATP + Shikimate <=> ADP + Shikimate 3-phosphate (R02412, EC 2.7.1.71). Catalysed by shikimate kinase: SM116_09575.
Step 6: Shikimate 3-phosphate <=> 5-O-(1-Carboxyvinyl)-3-phosphoshikimate. Phosphoenolpyruvate + Shikimate 3-phosphate <=> Orthophosphate + 5-O-(1-Carboxyvinyl)-3-phosphoshikimate (R03460, EC 2.5.1.19). Catalysed by 3-phosphoshikimate 1-carboxyvinyltransferase: aroA (SM116_06165).
Step 7: 5-O-(1-Carboxyvinyl)-3-phosphoshikimate => Chorismate. 5-O-(1-Carboxyvinyl)-3-phosphoshikimate <=> Chorismate + Orthophosphate (R01714, EC 4.2.3.5). Catalysed by chorismate synthase: aroC (SM116_09570).

## Tryptophan biosynthesis, chorismate => tryptophan (module M00023, partly present)
Step 1: Chorismate => Anthranilate. Reaction R00985 or R00986. No gene is listed for this step.
Step 2: Anthranilate <=> N-(5-Phospho-D-ribosyl)anthranilate. N-(5-Phospho-D-ribosyl)anthranilate + Diphosphate <=> Anthranilate + 5-Phospho-alpha-D-ribose 1-diphosphate (R01073, EC 2.4.2.18). Catalysed by anthranilate phosphoribosyltransferase: trpD (SM116_07985).
Step 3: N-(5-Phospho-D-ribosyl)anthranilate <=> 1-(2-Carboxyphenylamino)-1-deoxy-D-ribulose 5-phosphate (R03509, EC 5.3.1.24). Catalysed by phosphoribosyl isomerase A: priA (SM116_07095).
Step 4: 1-(2-Carboxyphenylamino)-1-deoxy-D-ribulose 5-phosphate <=> Indoleglycerol phosphate. 1-(2-Carboxyphenylamino)-1-deoxy-D-ribulose 5-phosphate <=> Indoleglycerol phosphate + CO2 + H2O (R03508, EC 4.1.1.48). Catalysed by indole-3-glycerol phosphate synthase: trpC (SM116_09745).
Step 5: Indoleglycerol phosphate <=> L-Tryptophan. L-Serine + Indoleglycerol phosphate <=> L-Tryptophan + D-Glyceraldehyde 3-phosphate + H2O (R02722, EC 4.2.1.20). Catalysed by tryptophan synthase alpha chain: trpA (SM116_09755); tryptophan synthase beta chain: trpB (SM116_09750).

## Phenylalanine biosynthesis, chorismate => phenylpyruvate => phenylalanine (module M00024, partly present)
Step 1: Chorismate <=> Prephenate (R01715, EC 5.4.99.5). Catalysed by chorismate mutase: SM116_01060.
Step 2: Prephenate => Phenylpyruvate. Prephenate <=> Phenylpyruvate + H2O + CO2 (R01373, EC 4.2.1.51). Catalysed by prephenate dehydratase: pheA (SM116_04170).
Step 3: Phenylpyruvate <=> L-Phenylalanine. L-Phenylalanine + 2-Oxoglutarate <=> Phenylpyruvate + L-Glutamate (R00694, EC 2.6.1.1, 2.6.1.9). Catalysed by aspartate aminotransferase: SM116_14940; histidinol-phosphate aminotransferase: SM116_01750, SM116_07080.

## Tyrosine biosynthesis, chorismate => HPP => tyrosine (module M00025, partly present)
Step 1: Chorismate <=> Prephenate. Reaction R01715 (SM116_01060), as in step 1 of module M00024.
Step 2: Prephenate <=> 3-(4-Hydroxyphenyl)pyruvate. Prephenate + NAD+ <=> 3-(4-Hydroxyphenyl)pyruvate + CO2 + NADH + H+ (R01728, EC 1.3.1.12). Catalysed by prephenate dehydrogenase: SM116_07375.
Step 3: 3-(4-Hydroxyphenyl)pyruvate <=> L-Tyrosine. L-Tyrosine + 2-Oxoglutarate <=> 3-(4-Hydroxyphenyl)pyruvate + L-Glutamate (R00734, EC 2.6.1.1, 2.6.1.9). Catalysed by aspartate aminotransferase: SM116_14940; histidinol-phosphate aminotransferase: SM116_01750, SM116_07080.

## Further reactions
  L-Arogenate => L-Phenylalanine. L-Arogenate <=> L-Phenylalanine + H2O + CO2 (R00691, EC 4.2.1.51). Catalysed by prephenate dehydratase: pheA.
  3-Dehydroshikimate => 3,4-Dihydroxybenzoate. 3-Dehydroshikimate <=> 3,4-Dihydroxybenzoate + H2O (R01627, EC 4.2.1.118). Catalysed by 3-dehydroshikimate dehydratase: SM116_09605.
  Shikimate <=> 3-Dehydroshikimate. Shikimate + NAD+ <=> 3-Dehydroshikimate + NADH + H+ (R06847, EC 1.1.1.24). Catalysed by quinate/shikimate dehydrogenase (NAD+): SM116_09595.
  Indoleglycerol phosphate <=> Indole. Indoleglycerol phosphate <=> Indole + D-Glyceraldehyde 3-phosphate (R02340, EC 4.2.1.20). Catalysed by tryptophan synthase alpha chain: trpA; tryptophan synthase beta chain: trpB.
  Indole => L-Tryptophan. L-Serine + Indole <=> L-Tryptophan + H2O (R00674, EC 4.2.1.20). Catalysed by tryptophan synthase alpha chain: trpA; tryptophan synthase beta chain: trpB.
  Quinate <=> 3-Dehydroquinate. Quinate + NAD+ <=> 3-Dehydroquinate + NADH + H+ (R01872, EC 1.1.1.24). Catalysed by quinate/shikimate dehydrogenase (NAD+): SM116_09595.

## Modules complete in this genome
  Shikimate pathway, phosphoenolpyruvate + erythrose-4P => chorismate (M00022)
